L-leucine biosynthesis in Mucilaginibacter gracilis

Class: Amino-acid biosynthesis. Proteins placed by automatic annotation (unreviewed entries).

Sub-pathway: L-leucine from 3-methyl-2-oxobutanoate
Step 2 of 4: 3-isopropylmalate dehydratase (EC 4.2.1.33). Genes: leuC (BDD43_5273, A0A495J807), leuD (BDD43_5275, A0A495JAD0)
  (2R,3S)-3-isopropylmalate = (2S)-2-isopropylmalate [RHEA:32287]
Step 3 of 4: 3-isopropylmalate dehydrogenase (EC 1.1.1.85). Genes: leuB (BDD43_5276, A0A495J7Q2)
  (2R,3S)-3-isopropylmalate + NAD(+) = 4-methyl-2-oxopentanoate + CO2 + NADH [RHEA:32271]
Step 4 of 4: branched-chain-amino-acid transaminase (EC 2.6.1.42). Genes: BDD43_1457 (A0A495IXL6)
  L-isoleucine + 2-oxoglutarate = (S)-3-methyl-2-oxopentanoate + L-glutamate [RHEA:24801]
  L-valine + 2-oxoglutarate = 3-methyl-2-oxobutanoate + L-glutamate [RHEA:24813]
  L-leucine + 2-oxoglutarate = 4-methyl-2-oxopentanoate + L-glutamate [RHEA:18321]
